Chorismate biosynthesis in Daedalea quercina L-15889

Class: Metabolic intermediate biosynthesis. Proteins placed by automatic annotation (unreviewed entries).

Sub-pathway: chorismate from D-erythrose 4-phosphate and phosphoenolpyruvate
Step 1 of 7: 3-deoxy-7-phosphoheptulonate synthase (EC 2.5.1.54). Genes: DAEQUDRAFT_708694 (A0A165R3E9)
  D-erythrose 4-phosphate + phosphoenolpyruvate + H2O = 7-phospho-2-dehydro-3-deoxy-D-arabino-heptonate + phosphate [RHEA:14717]
Step 6 of 7: 3-phosphoshikimate 1-carboxyvinyltransferase (EC 2.5.1.19); 3-dehydroquinate synthase (EC 4.2.3.4); 3-dehydroquinate dehydratase (EC 4.2.1.10); shikimate dehydrogenase (NADP(+)) (EC 1.1.1.25); shikimate kinase (EC 2.7.1.71). Genes: DAEQUDRAFT_810139 (A0A165RU50)
  3-phosphoshikimate + phosphoenolpyruvate = 5-O-(1-carboxyvinyl)-3-phosphoshikimate + phosphate [RHEA:21256]
  7-phospho-2-dehydro-3-deoxy-D-arabino-heptonate = 3-dehydroquinate + phosphate [RHEA:21968]
  3-dehydroquinate = 3-dehydroshikimate + H2O [RHEA:21096]
  shikimate + NADP(+) = 3-dehydroshikimate + NADPH + H(+) [RHEA:17737]
  shikimate + ATP = 3-phosphoshikimate + ADP + H(+) [RHEA:13121]
Step 7 of 7: chorismate synthase (EC 4.2.3.5). Genes: DAEQUDRAFT_310144 (A0A165PYR4)
  5-O-(1-carboxyvinyl)-3-phosphoshikimate = chorismate + phosphate [RHEA:21020]
